A KEGG organism pathway
Organism: Pseudomonas poae (Prokaryotes > Bacteria > other Gammaproteobacteria > Pseudomonas)
Projected from a reference pathway through KEGG orthologs, so not all of it need apply to this organism.

## Genes
  H045_02080: D-alanyl-D-alanine dipeptidase [K08641; EC 3.4.13.22]
  ddl (H045_00135): D-alanyl-alanine synthetase A [K01921; EC 6.3.2.4]
  ddl (H045_01475): D-alanine--D-alanine ligase [K01921; EC 6.3.2.4]
  dadX (H045_20145): alanine racemase [K01775; EC 5.1.1.1]
  H045_01445: UDP-N-acetylmuramoyl-tripeptide--D-alanyl-D-alanine ligase [K01929; EC 6.3.2.10]
  mraY (H045_01450): phospho-N-acetylmuramoyl-pentapeptide-transferase [K01000; EC 2.7.8.13]
  murG (H045_01465): undecaprenyldiphospho-muramoylpentapeptide beta-N-acetylglucosaminyltransferase [K02563; EC 2.4.1.227]

The pathway described above: Vancomycin resistance - Pseudomonas poae
KEGG pathway ppz01502
Class: Human Diseases > Drug resistance: antimicrobial
